Cell cycle organisation > cytokinesis > phragmoplast microtubule organization > protein kinase (RUK)
Triticum turgidum, MapMan bin assignment (PLAZA 5.0)

Identifier: 13.4.3.3
Parent bin: Cell cycle organisation > cytokinesis > phragmoplast microtubule organization

Genes assigned to this bin (3):
- TRITD2Bv1G213760
- TRITD3Av1G085500
- TRITD3Bv1G087720
